Lipoprotein biosynthesis (signal peptide cleavage) in Brachybacterium paraconglomeratum

Class: Protein modification. Proteins placed by automatic annotation (unreviewed entries).

Other members. Genes: lspA (DS079_01430, A0A3R8X8A8)
